# Vancomycin resistance - Tessaracoccus sp. T2.5-30
KEGG pathway tez01502
Organism: Tessaracoccus sp. T2.5-30 (Prokaryotes > Bacteria > Actinomycetota > Tessaracoccus)
The steps and any description are KEGG's general ones. This genome's genes are matched to them by orthology.
Class: Human Diseases > Drug resistance: antimicrobial

Vancomycin (VCM) is a glycopeptide antibiotic agent that inhibits the synthesis of peptidolgycan in the production of bacterial cell walls. It is active in most Gram-positive bacteria and acts by binding to the D-Ala-D-Ala C-terminus of pentapeptide, thus blocking the addition of subunits to the peptidoglycan backbone. The resistance to VCM was first described among enterococci in the late 1980s in Europe. Subsequently, vancomycin-resistant enteococci (VRE) have been observed in many countries. The genes encoding resistance are carried on plasmids that can tranfer themselves from cell to cell and on tranponsons that can jump from plamids to the chromosome. Up to now, at least six resistance operon types are characterized, namely VanA, VanB, VanC, VanD, VanE and VanG. The VanA and VanB operons are detected on plasmids or in the chromosome, whereas the rest are found in the chromosome. In addition, Streptomyces, which is non-pathogenic, non-glycopeptide-producing actinomycete, also shows high-level resistance to VCM. In Streptomyces, novel genes (vanK and vanJ) are characterized with no counterparts found in the resistance clusters of pathogenic bacteria. The expression of vancomycin resistance pathway is induced by the VanS-VanR two component system, and D-Ala-D-Lac or D-Ala-D-Ser dipsipeptides are formed in place of D-Ala-D-Ala dipeptide. Thus, VCM cannot bind to pentadepsipeptide[D-Lac] or pentadepsipeptide[D-Ser]. The D-Ala-D-Lac variation shows high levels of resistance to VCM, especially in VanA type, wheras the D-Ala-D-Ser variation shows low levels of resistance. The modified pepidoglycan can interact with cross-linking enzymes (PBPs), thus cell wall is successfully formed.

Genes
- BKM78_01955: D-alanine--D-alanine ligase
- BKM78_08075: D-alanine--D-alanine ligase [K01921; EC 6.3.2.4]
- BKM78_06530: alanine racemase [K01775; EC 5.1.1.1]
- BKM78_09645: UDP-N-acetylmuramyl peptide synthase [K01929; EC 6.3.2.10]
- BKM78_12940: UDP-N-acetylmuramyl peptide synthase [K01929; EC 6.3.2.10]
- BKM78_12945: phospho-N-acetylmuramoyl-pentapeptide-transferase [K01000; EC 2.7.8.13]
- BKM78_12960: undecaprenyldiphospho-muramoylpentapeptide beta-N-acetylglucosaminyltransferase [K02563; EC 2.4.1.227]
